Organism: Mus musculus (translated from human by orthology)

Regulation collected from pathway and interaction resources:
Csnk2a1 (Casein kinase II subunit alpha) acts on [this gene product] [PhosphoSite; PMID 32268083]
Ar (Androgen receptor) regulates transcription of [this gene product] [ARACNe-GTEx, HTRIdb, ReMap, DoRothEA confidence C; PMID 20610535]
Cebpa (CCAAT/enhancer-binding protein alpha) induces transcription of [this gene product] [PAZAR, ReMap, SIGNOR, DoRothEA confidence B; PMID 24877091]
Foxa2 (Hepatocyte nuclear factor 3-beta) represses transcription of [this gene product] [ExTRI, Pavlidis2021, ReMap, DoRothEA confidence D; PMID 23236435]
Foxp3 (Forkhead box protein P3) regulates transcription of [this gene product] [HTRIdb; PMID 20554955]
Phosphorylation at Thr150 by Csnk2a1 [PhosphoSite]
Phosphorylation at Ser249 by Gsk3b [PhosphoSite]
Phosphorylation at Ser253 by Gsk3b [PhosphoSite]

Target: Fto
Identifier: Q8BGW1
Protein name: Alpha-ketoglutarate-dependent dioxygenase FTO